Organism: Rattus norvegicus (translated from human by orthology)
Evidence: text mining, prediction, high-throughput screens or automatic expansion of pathway diagrams; not curated as such by hand

Text-mined or predicted regulation:
1. [this gene product] induces transcription of [this gene product] [ExTRI; PMID 23510993]
2. Zeb2 induces transcription of [this gene product] [IntAct, DoRothEA confidence D; PMID 26028330]
3. Transcription factors without a cited paper, each regulates transcription of [this gene product]: A0A8I5ZMQ8 [ARACNe-GTEx, PAZAR, DoRothEA confidence D]; A6JXS1, Arid2, Atf2, Terf1, Terf2, Tfap2a [ReMap, DoRothEA confidence D]; E2f4, Egr1, Fos, Foxa1, Gata2, Gata3, Hnf4a, Mitf, Prdm14, Tal1, Tfap2c [PAZAR, DoRothEA confidence D]; Foxp1 [ARACNe-GTEx, HOCOMOCO, PAZAR, DoRothEA confidence B]; Runx1 [HOCOMOCO, PAZAR, DoRothEA confidence C]

Target: Mta3
Identifier: A0A8I5ZYK6